Pathway: Pantothenate and CoA biosynthesis - Malaciobacter canalis
KEGG pathway acaa00770
Organism: Malaciobacter canalis (Prokaryotes > Bacteria > Campylobacterota > Malaciobacter)
Genes are placed on KEGG's reference pathway by orthology. The organism may not use every step.
Class: Metabolism > Metabolism of cofactors and vitamins

Pantothenate biosynthesis, valine/L-aspartate => pantothenate (module M00119, complete in this genome):
1) L-Valine <=> 3-Methyl-2-oxobutanoic acid. L-Valine + 2-Oxoglutarate <=> 3-Methyl-2-oxobutanoic acid + L-Glutamate (R01214, EC 2.6.1.42). Catalysed by branched-chain amino acid aminotransferase: ilvE (ACAN_0181).
2) 3-Methyl-2-oxobutanoic acid => 2-Dehydropantoate. 5,10-Methylenetetrahydrofolate + 3-Methyl-2-oxobutanoic acid + H2O <=> Tetrahydrofolate + 2-Dehydropantoate (R01226, EC 2.1.2.11). Catalysed by 3-methyl-2-oxobutanoate hydroxymethyltransferase: panB (ACAN_2220).
3) 2-Dehydropantoate <=> (R)-Pantoate. (R)-Pantoate + NADP+ <=> 2-Dehydropantoate + NADPH + H+ (R02472, EC 1.1.1.169). Catalysed by 2-dehydropantoate 2-reductase: panE (ACAN_0350).
4) New starting compound: L-Aspartate => beta-Alanine. L-Aspartate <=> beta-Alanine + CO2 (R00489, EC 4.1.1.11). Catalysed by aspartate 1-decarboxylase: panD (ACAN_0593).
5) (R)-Pantoate + beta-Alanine => Pantothenate. ATP + (R)-Pantoate + beta-Alanine <=> AMP + Diphosphate + Pantothenate (R02473, EC 6.3.2.1). Catalysed by pantoate--beta-alanine ligase: panC (ACAN_2529).

Coenzyme A biosynthesis, pantothenate => CoA (module M00120, complete in this genome):
1) Pantothenate => D-4'-Phosphopantothenate. ATP + Pantothenate <=> ADP + D-4'-Phosphopantothenate (R03018, EC 2.7.1.33). Catalysed by type III pantothenate kinase: coaX (ACAN_0443).
2) D-4'-Phosphopantothenate => (R)-4'-Phosphopantothenoyl-L-cysteine. CTP + D-4'-Phosphopantothenate + L-Cysteine <=> CMP + Diphosphate + (R)-4'-Phosphopantothenoyl-L-cysteine (R04231, EC 6.3.2.5). Catalysed by phosphopantothenoylcysteine decarboxylase / phosphopantothenate---cysteine ligase: dfp (ACAN_2644).
3) (R)-4'-Phosphopantothenoyl-L-cysteine => Pantetheine 4'-phosphate. (R)-4'-Phosphopantothenoyl-L-cysteine <=> Pantetheine 4'-phosphate + CO2 (R03269, EC 4.1.1.36). Catalysed by phosphopantothenoylcysteine decarboxylase / phosphopantothenate---cysteine ligase: dfp.
4) Pantetheine 4'-phosphate <=> Dephospho-CoA. ATP + Pantetheine 4'-phosphate <=> Diphosphate + Dephospho-CoA (R03035, EC 2.7.7.3). Catalysed by pantetheine-phosphate adenylyltransferase: coaD (ACAN_1686).
5) Dephospho-CoA => CoA. ATP + Dephospho-CoA <=> ADP + CoA (R00130, EC 2.7.1.24). Catalysed by dephospho-CoA kinase: coaE (ACAN_0159).

Further reactions:
* CoA + Apo-[acyl-carrier protein] => Acyl-carrier protein + Adenosine 3',5'-bisphosphate. CoA + Apo-[acyl-carrier protein] <=> Adenosine 3',5'-bisphosphate + Acyl-carrier protein (R01625, EC 2.7.8.7). Catalysed by holo-[acyl-carrier protein] synthase: acpS (ACAN_2527).
* Acyl-carrier protein => Pantetheine 4'-phosphate + Apo-[acyl-carrier protein]. Acyl-carrier protein + H2O <=> Pantetheine 4'-phosphate + Apo-[acyl-carrier protein] (R01623, EC 3.1.4.14). Catalysed by acyl carrier protein phosphodiesterase: ACAN_1521.
* Pyruvate => (S)-2-Acetolactate. (S)-2-Acetolactate + CO2 <=> 2 Pyruvate (R00226, EC 2.2.1.6). Catalysed by acetolactate synthase I/II/III large subunit: ilvI (ACAN_1481), als (ACAN_2395); acetolactate synthase I/III small subunit: ilvH (ACAN_1480).
* (S)-2-Acetolactate => (R)-2,3-Dihydroxy-3-methylbutanoate. (R)-2,3-Dihydroxy-3-methylbutanoate + NADP+ <=> (S)-2-Acetolactate + NADPH + H+ (R04439, EC 1.1.1.86). Catalysed by ketol-acid reductoisomerase: ilvC (ACAN_2480).
* (R)-2,3-Dihydroxy-3-methylbutanoate => 3-Methyl-2-oxobutanoic acid. (R)-2,3-Dihydroxy-3-methylbutanoate <=> 3-Methyl-2-oxobutanoic acid + H2O (R04441, EC 4.2.1.9). Catalysed by dihydroxy-acid dehydratase: ilvD (ACAN_2595).
* Pantetheine => Pantetheine 4'-phosphate. ATP + Pantetheine <=> ADP + Pantetheine 4'-phosphate (R02971, EC 2.7.1.33). Catalysed by type III pantothenate kinase: coaX.
* N-((R)-Pantothenoyl)-L-cysteine => (R)-4'-Phosphopantothenoyl-L-cysteine. ATP + N-((R)-Pantothenoyl)-L-cysteine <=> ADP + (R)-4'-Phosphopantothenoyl-L-cysteine (R04391, EC 2.7.1.33). Catalysed by type III pantothenate kinase: coaX.

Modules complete in this genome:
* Valine/isoleucine biosynthesis, pyruvate => valine / 2-oxobutanoate => isoleucine (M00019)
* Pantothenate biosynthesis, valine/L-aspartate => pantothenate (M00119)
* Coenzyme A biosynthesis, pantothenate => CoA (M00120)
